Organism: Homo sapiens
Evidence: text mining, prediction, high-throughput screens or automatic expansion of pathway diagrams; not curated as such by hand

Text-mined or predicted regulation:
- ELF4 (ETS-related transcription factor Elf-4) induces transcription of [this gene product] [ExTRI; PMID 20498758]
- Transcription factors without a cited paper, each regulates transcription of [this gene product]: CEBPA [ARACNe-GTEx, PAZAR, DoRothEA confidence D]; CTCF, ESR1, FOXA1, GATA2, HNF4A, TFAP2C [PAZAR, DoRothEA confidence D]; EP300, RAD21 [ENCODE-distal]; ESR2, MYOD1, PCGF2 [ReMap, DoRothEA confidence D]

Target: PDLIM3
Identifier: Q53GG5
Protein name: PDZ and LIM domain protein 3